RNA biosynthesis > transcriptional regulation > B3  transcription factor superfamily
Triticum turgidum, MapMan bin assignment (PLAZA 5.0)

Identifier: 15.5.5
Parent bin: RNA biosynthesis > transcriptional regulation
Child terms with annotated genes: RNA biosynthesis > transcriptional regulation > B3  transcription factor superfamily > transcription factor (ARF) (41); RNA biosynthesis > transcriptional regulation > B3  transcription factor superfamily > transcription factor (REM) (36); RNA biosynthesis > transcriptional regulation > B3  transcription factor superfamily > transcription factor (RAV/NGATHA) (32); RNA biosynthesis > transcriptional regulation > B3  transcription factor superfamily > transcription factor (LAV-VAL) (4); RNA biosynthesis > transcriptional regulation > B3  transcription factor superfamily > transcription factor (LAV-ABI3) (7)

RNA biosynthesis > transcriptional regulation > B3  transcription factor superfamily > transcription factor (ARF) (41):
TRITD1Av1G099460, TRITD1Av1G195030, TRITD1Av1G211520, TRITD1Bv1G102010, TRITD1Bv1G185650, TRITD1Bv1G212940, TRITD2Av1G189400, TRITD2Av1G268360, TRITD2Av1G284350, TRITD2Av1G294400, TRITD2Bv1G154620, TRITD2Bv1G187510, TRITD2Bv1G232020, TRITD2Bv1G251950, TRITD2Bv1G263610, TRITD3Av1G068720, TRITD3Av1G164800, TRITD3Av1G188760, TRITD3Av1G250150, TRITD3Av1G252560, TRITD3Bv1G075380, TRITD3Bv1G142470, TRITD3Bv1G172050, TRITD3Bv1G241970, TRITD3Bv1G244910,
TRITD5Av1G016860, TRITD5Bv1G016090, TRITD6Av1G035080, TRITD6Av1G046710, TRITD6Bv1G048360, TRITD6Bv1G059890, TRITD6Bv1G135540, TRITD7Av1G051530, TRITD7Av1G096470, TRITD7Av1G224980, TRITD7Av1G245930, TRITD7Bv1G025920, TRITD7Bv1G064330, TRITD7Bv1G173200, TRITD7Bv1G188290, TRITD7Bv1G194180

RNA biosynthesis > transcriptional regulation > B3  transcription factor superfamily > transcription factor (REM) (36):
TRITD1Av1G183060, TRITD3Bv1G077060, TRITD4Av1G246520, TRITD2Av1G048480, TRITD5Bv1G239240, TRITD5Bv1G030730, TRITD5Av1G032190, TRITD5Bv1G216570, TRITD2Bv1G058540, TRITD7Av1G015900, TRITD4Av1G220790, TRITD7Bv1G034680, TRITD4Av1G175770, TRITD5Av1G218900, TRITD7Av1G058050, TRITD4Bv1G027900, TRITD4Av1G000630, TRITD2Av1G040690, TRITD5Bv1G031630, TRITD4Av1G221370, TRITD5Bv1G239210, TRITD3Av1G067260, TRITD2Bv1G054790, TRITD2Av1G049150, TRITD4Av1G221360,
TRITD2Av1G002210, TRITD1Av1G026740, TRITD4Bv1G174420, TRITD5Av1G033680, TRITD5Bv1G239310, TRITD2Av1G045430, TRITD4Av1G220760, TRITD4Av1G175690, TRITD1Bv1G034790, TRITD4Av1G179670, TRITD2Bv1G061420

RNA biosynthesis > transcriptional regulation > B3  transcription factor superfamily > transcription factor (RAV/NGATHA) (32):
TRITD7Av1G245640, TRITD1Bv1G202880, TRITD1Av1G131380, TRITD4Av1G149980, TRITD3Av1G014110, TRITD3Av1G014310, TRITD4Av1G257530, TRITD4Bv1G195320, TRITD2Av1G259440, TRITD6Bv1G151350, TRITD7Bv1G193900, TRITD1Av1G218480, TRITD2Bv1G195190, TRITD3Bv1G154290, TRITD3Av1G014300, TRITD2Bv1G222200, TRITD6Av1G166290, TRITD4Av1G258300, TRITD4Bv1G047280, TRITD1Bv1G202850, TRITD5Av1G239690, TRITD1Av1G218490, TRITD3Av1G173450, TRITD3Bv1G017390, TRITD5Av1G246010,
TRITD5Bv1G078030, TRITD3Bv1G017540, TRITD5Av1G096020, TRITD3Bv1G017150, TRITD4Bv1G185190, TRITD2Av1G233040, TRITD1Bv1G126040

RNA biosynthesis > transcriptional regulation > B3  transcription factor superfamily > transcription factor (LAV-VAL) (4):
TRITD2Av1G028220 TRITD2Av1G075860 TRITD2Bv1G036640 TRITD2Bv1G084720

RNA biosynthesis > transcriptional regulation > B3  transcription factor superfamily > transcription factor (LAV-ABI3) (7):
TRITD2Av1G286810, TRITD2Bv1G255770, TRITD3Av1G239350, TRITD3Bv1G145360, TRITD3Bv1G231580, TRITD7Av1G175340, TRITD7Bv1G131930
